Organism: Actinacidiphila paucisporea. Proteins placed by automatic annotation (unreviewed entries).

Sub-pathway: N(2)-acetyl-L-ornithine from L-glutamate
Step 1 of 4: amino-acid N-acetyltransferase (EC 2.3.1.1); glutamate N-acetyltransferase (EC 2.3.1.35). Genes: argJ (SAMN05216499_111146, A0A1M7J6T2)
  L-glutamate + acetyl-CoA = N-acetyl-L-glutamate + CoA + H(+) [RHEA:24292]
  N(2)-acetyl-L-ornithine + L-glutamate = N-acetyl-L-glutamate + L-ornithine [RHEA:15349]
Step 2 of 4: acetylglutamate kinase (EC 2.7.2.8). Genes: argB (SAMN05216499_111147, A0A1M7J6Z5)
  N-acetyl-L-glutamate + ATP = N-acetyl-L-glutamyl 5-phosphate + ADP [RHEA:14629]
Step 3 of 4: N-acetyl-gamma-glutamyl-phosphate reductase (EC 1.2.1.38). Genes: argC (SAMN05216499_111145, A0A1M7J6L0)
  N-acetyl-L-glutamate 5-semialdehyde + phosphate + NADP(+) = N-acetyl-L-glutamyl 5-phosphate + NADPH + H(+) [RHEA:21588]
Step 4 of 4: acetylornithine transaminase (EC 2.6.1.11). Genes: argD (SAMN05216499_111148, A0A1M7J6I0)
  N(2)-acetyl-L-ornithine + 2-oxoglutarate = N-acetyl-L-glutamate 5-semialdehyde + L-glutamate [RHEA:18049]

Sub-pathway: carbamoyl phosphate from bicarbonate
Step 1 of 1: carbamoyl-phosphate synthase (glutamine-hydrolyzing) (EC 6.3.5.5). Genes: carA (SAMN05216499_14025, A0A1M7QRQ0)
  hydrogencarbonate + L-glutamine + 2 ATP + H2O = carbamoyl phosphate + L-glutamate + 2 ADP + phosphate + 2 H(+) [RHEA:18633]
  L-glutamine + H2O = L-glutamate + NH4(+) [RHEA:15889]
Step 1 of 1: carbamoyl-phosphate synthase (glutamine-hydrolyzing) (EC 6.3.5.5); carbamoyl-phosphate synthase (ammonia) (EC 6.3.4.16). Genes: carB (SAMN05216499_14026, A0A1M7QRQ8)
  hydrogencarbonate + L-glutamine + 2 ATP + H2O = carbamoyl phosphate + L-glutamate + 2 ADP + phosphate + 2 H(+) [RHEA:18633]
  hydrogencarbonate + NH4(+) + 2 ATP = carbamoyl phosphate + 2 ADP + phosphate + 2 H(+) [RHEA:18029]

Sub-pathway: L-arginine from L-ornithine and carbamoyl phosphate
Step 2 of 3: argininosuccinate synthase (EC 6.3.4.5). Genes: argG (SAMN05216499_111150, A0A1M7J6Q5), argG (SAMN05216499_117126, A0A1M7N3Q8)
  L-citrulline + L-aspartate + ATP = 2-(N(omega)-L-arginino)succinate + AMP + diphosphate + H(+) [RHEA:10932]
Step 3 of 3: argininosuccinate lyase (EC 4.3.2.1). Genes: argH (SAMN05216499_111151, A0A1M7J7C0)
  2-(N(omega)-L-arginino)succinate = fumarate + L-arginine [RHEA:24020]

Not placed at a step:
Other members. Genes: argR (SAMN05216499_111149, A0A1M7J700)

Pathway: L-arginine biosynthesis (amino-acid biosynthesis) in Actinacidiphila paucisporea.
